L-leucine biosynthesis in Moraxella caprae

Class: Amino-acid biosynthesis. Proteins placed by automatic annotation (unreviewed entries).

Sub-pathway: L-leucine from 3-methyl-2-oxobutanoate
Step 1 of 4: 2-isopropylmalate synthase (EC 2.3.3.13). Genes: leuA (NCTC12877_01984, A0A378R194)
  3-methyl-2-oxobutanoate + acetyl-CoA + H2O = (2S)-2-isopropylmalate + CoA + H(+) [RHEA:21524]
Step 2 of 4: 3-isopropylmalate dehydratase (EC 4.2.1.33). Genes: leuD1 (NCTC12877_02133, A0A378R1E8), leuC (NCTC12877_02138, A0A378R293)
  (2R,3S)-3-isopropylmalate = (2S)-2-isopropylmalate [RHEA:32287]
Step 3 of 4: 3-isopropylmalate dehydrogenase (EC 1.1.1.85). Genes: leuB (NCTC12877_02131, A0A378R3F9)
  (2R,3S)-3-isopropylmalate + NAD(+) = 4-methyl-2-oxopentanoate + CO2 + NADH [RHEA:32271]
Step 4 of 4: branched-chain-amino-acid transaminase (EC 2.6.1.42). Genes: ilvE (NCTC12877_01873, A0A378R0L8)
  L-valine + 2-oxoglutarate = 3-methyl-2-oxobutanoate + L-glutamate [RHEA:24813]
  L-isoleucine + 2-oxoglutarate = (S)-3-methyl-2-oxopentanoate + L-glutamate [RHEA:24801]
  L-leucine + 2-oxoglutarate = 4-methyl-2-oxopentanoate + L-glutamate [RHEA:18321]
